A KEGG organism pathway
Organism: Ureibacillus thermophilus (Prokaryotes > Bacteria > Bacilli > Ureibacillus)
The steps and any description are KEGG's general ones. This genome's genes are matched to them by orthology.

Reactions
di-trans,poly-cis-Undecaprenyl diphosphate => di-trans,poly-cis-Undecaprenyl phosphate. di-trans,poly-cis-Undecaprenyl diphosphate + H2O <=> di-trans,poly-cis-Undecaprenyl phosphate + Orthophosphate (R05627, EC 3.6.1.27). Catalysed by undecaprenyl-diphosphatase: DKZ56_01225.
UDP-N-acetyl-D-glucosamine + di-trans,poly-cis-Undecaprenyl phosphate => N-Acetyl-alpha-D-glucosaminyl-diphospho-ditrans,octacis-undecaprenol. UDP-N-acetyl-D-glucosamine + di-trans,poly-cis-Undecaprenyl phosphate <=> N-Acetyl-alpha-D-glucosaminyl-diphospho-ditrans,octacis-undecaprenol + UMP (R12859, EC 2.7.8.33). Catalysed by UDP-GlcNAc:undecaprenyl-phosphate/decaprenyl-phosphate GlcNAc-1-phosphate transferase: DKZ56_05335.
N-Acetyl-alpha-D-glucosaminyl-diphospho-ditrans,octacis-undecaprenol + UDP-N-acetyl-D-mannosamine => N-Acetyl-beta-D-mannosaminyl-(1->4)-N-acetyl-alpha-D-glucosaminyl-diphospho-ditrans,octacis-undecaprenol. UDP-N-acetyl-D-mannosamine + N-Acetyl-alpha-D-glucosaminyl-diphospho-ditrans,octacis-undecaprenol <=> N-Acetyl-beta-D-mannosaminyl-(1->4)-N-acetyl-alpha-D-glucosaminyl-diphospho-ditrans,octacis-undecaprenol + UDP (R06129, EC 2.4.1.187). Catalysed by N-acetylglucosaminyldiphosphoundecaprenol N-acetyl-beta-D-mannosaminyltransferase: DKZ56_05670.
Phosphatidylglycerol + Glc2-DAG => GroP-Glc2DAG. Phosphatidylglycerol + Glc2-DAG <=> 1,2-Diacyl-sn-glycerol + GroP-Glc2DAG (R12900, EC 2.7.8.20). Catalysed by lipoteichoic acid synthase: DKZ56_10385.
Phosphatidylglycerol + GroP-Glc2DAG => Polyglycerolphosphate lipoteichoic acid. n Phosphatidylglycerol + GroP-Glc2DAG <=> n 1,2-Diacyl-sn-glycerol + Polyglycerolphosphate lipoteichoic acid (R12901). Catalysed by lipoteichoic acid synthase: DKZ56_10385.
Phosphatidylglycerol + GroP-Gal-Glc-DAG => Polyglycerolphosphate lipoteichoic acid. n Phosphatidylglycerol + GroP-Gal-Glc-DAG <=> n 1,2-Diacyl-sn-glycerol + Polyglycerolphosphate lipoteichoic acid (R12813). Catalysed by lipoteichoic acid synthase: DKZ56_10385.

Other genes on the map
DKZ56_05345: LytR family transcriptional regulator [K01005; EC 2.7.8.-]
DKZ56_09235: LytR family transcriptional regulator [K01005; EC 2.7.8.-]

The pathway described above: Teichoic acid biosynthesis - Ureibacillus thermophilus
KEGG pathway uth00552
Class: Metabolism > Glycan biosynthesis and metabolism

Teichoic acids (TAs) are a class of cell surface glycopolymers found in the cell wall of Gram-positive bacteria. They are anionic polymers consisting of glycerol phosphate (GroP) or ribitol phosphate (RboP) repeat units linked by phosphodiester bonds. There are two types of teichoic acids: wall teichoic acid (WTA), which is attached to peptidoglycan by a disaccharide linkage unit, and lipoteichoic acid (LTA), which is attached to the plasma membrane by the Glc-DAG anchor. The repat units of both WTA and LTA may further be modified by glycosyl residues and/or D-alanine esters, generating structural variations.
